Organism: Beta vulgaris subsp. vulgaris
Source: MapMan bin assignment (MapMan store resource 534)

Component RPT1 (2):
bv7_168970_fipt, bv3_062770_jckn

Component RPN13 (1):
bv2_035910_omyn

Component RPT2 (1):
bv7_167400_gtyj

Component RPT3 (1):
bv7_164800_knwg

Component RPT4 (2):
bv9_217020_tkcc, bv9_217030_wyxz

Component RPT5 (2):
bv5_120410_tica, bv4_075850_dkhe

Component RPT6 (2):
bv8_195300_puof, bv2_043290_fxsa

Component RPN1 (1):
bv9_209690_gjej

Component RPN2 (1):
bv3_065940_yhek

Component RPN10 (1):
bv6_130470_xdgk

MapMan bin: Protein homeostasis > ubiquitin-proteasome system > 26S proteasome > 19S regulatory particle > base subcomplex
Identifier: 19.2.5.2.1
Parent bin: Protein homeostasis > ubiquitin-proteasome system > 26S proteasome > 19S regulatory particle
Child terms with annotated genes: Protein homeostasis > ubiquitin-proteasome system > 26S proteasome > 19S regulatory particle > base subcomplex > regulatory component RPT1 (2); Protein homeostasis > ubiquitin-proteasome system > 26S proteasome > 19S regulatory particle > base subcomplex > regulatory component RPN13 (1); Protein homeostasis > ubiquitin-proteasome system > 26S proteasome > 19S regulatory particle > base subcomplex > regulatory component RPT2 (1); Protein homeostasis > ubiquitin-proteasome system > 26S proteasome > 19S regulatory particle > base subcomplex > regulatory component RPT3 (1); Protein homeostasis > ubiquitin-proteasome system > 26S proteasome > 19S regulatory particle > base subcomplex > regulatory component RPT4 (2); Protein homeostasis > ubiquitin-proteasome system > 26S proteasome > 19S regulatory particle > base subcomplex > regulatory component RPT5 (2); Protein homeostasis > ubiquitin-proteasome system > 26S proteasome > 19S regulatory particle > base subcomplex > regulatory component RPT6 (2); Protein homeostasis > ubiquitin-proteasome system > 26S proteasome > 19S regulatory particle > base subcomplex > regulatory component RPN1 (1); Protein homeostasis > ubiquitin-proteasome system > 26S proteasome > 19S regulatory particle > base subcomplex > regulatory component RPN2 (1); Protein homeostasis > ubiquitin-proteasome system > 26S proteasome > 19S regulatory particle > base subcomplex > regulatory component RPN10 (1)
